Purine nucleoside salvage in Sulfurimicrobium lacus

Class: Purine metabolism. Proteins placed by automatic annotation (unreviewed entries).

Member: purine-nucleoside phosphorylase (EC 2.4.2.1). Genes: SKTS_24600 (A0A6F8VD21)
  a purine D-ribonucleoside + phosphate = a purine nucleobase + alpha-D-ribose 1-phosphate [RHEA:19805]
